Glycerophospholipid metabolism in Aedoeadaptatus ivorii

Class: Membrane lipid metabolism. Proteins placed by automatic annotation (unreviewed entries).

Member: glycerol-3-phosphate dehydrogenase [NAD(P)(+)] (EC 1.1.1.94); glycerol-3-phosphate dehydrogenase (NAD(+)) (EC 1.1.1.8). Genes: gpsA (NCTC13079_00715, A0A448V130)
  sn-glycerol 3-phosphate + NAD(+) = dihydroxyacetone phosphate + NADH + H(+) [RHEA:11092]
  sn-glycerol 3-phosphate + NADP(+) = dihydroxyacetone phosphate + NADPH + H(+) [RHEA:11096]
